DNA damage response > homologous recombination repair (HR) > BRCC DNA-damage response complex > component BRCC36
Oryza brachyantha, MapMan bin assignment (PLAZA 5.0)

Identifier: 14.3.2.2
Parent bin: DNA damage response > homologous recombination repair (HR) > BRCC DNA-damage response complex

Genes assigned to this bin (1):
- LOC102705076 (lys-63-specific deubiquitinase BRCC36-like)
